A KEGG organism pathway
Organism: Streptomyces pactum (Prokaryotes > Bacteria > Actinomycetota > Streptomyces)
Genes are placed on KEGG's reference pathway by orthology. The organism may not use every step.

Reactions
- Daidzin => Daidzein. Daidzin + H2O <=> Daidzein + beta-D-Glucose (R13051, EC 3.2.1.21). Catalysed by beta-glucosidase: B1H29_01100, B1H29_10310; beta-glucosidase: B1H29_01125, B1H29_23450, B1H29_24835, B1H29_32605, B1H29_35275.
- Genistin => Genistein. Genistin + H2O <=> Genistein + beta-D-Glucose (R13052, EC 3.2.1.21). Catalysed by beta-glucosidase: B1H29_01100, B1H29_10310; beta-glucosidase: B1H29_01125, B1H29_23450, B1H29_24835, B1H29_32605, B1H29_35275.
- Isoquercitrin => Quercetin. Isoquercitrin + H2O <=> Quercetin + beta-D-Glucose (R13065, EC 3.2.1.21). Catalysed by beta-glucosidase: B1H29_01100, B1H29_10310; beta-glucosidase: B1H29_01125, B1H29_23450, B1H29_24835, B1H29_32605, B1H29_35275.
- Naringenin 7-O-beta-D-glucoside => Naringenin. Naringenin 7-O-beta-D-glucoside + H2O <=> Naringenin + beta-D-Glucose (R13081, EC 3.2.1.21). Catalysed by beta-glucosidase: B1H29_01100, B1H29_10310; beta-glucosidase: B1H29_01125, B1H29_23450, B1H29_24835, B1H29_32605, B1H29_35275.

Name of this pathway: Degradation of flavonoids - Streptomyces pactum
KEGG pathway spac00946
Class: Metabolism > Biosynthesis of other secondary metabolites

Flavonoids are polyphenolic compounds with the C6-C3-C6 skeleton structure. Natural flavonoids, including their O-glycoside and C-glycoside forms, are synthesized as plant secondary metabolites and thus ubiquitously found in foods of plant origin. Because of the potential health benefits of dietary flavonoids, there has been much interest in characterizing the involvement of gut microbiome and identifying key metabolites and their interactions. For example, equol metabolized from soy products is known to have estrogenic activity.
